EMBL GEMs Lactobacillus secaliphilus DSM 17896: Oxidative Phosphorylation
Organism: Lactobacillus secaliphilus DSM 17896
5 reactions and 6 genes.
The model file names no subsystems; reactions are grouped by the subsystem or pathway that their identifiers have in BiGG, VMH, KEGG or MetaCyc, so a group may be only a fragment of its pathway.

- H+ + Menaquinone 8 + NADPH => Menaquinol 8 + NADP+ in the cytosol. NADPH Quinone Reductase (Menaquinone-8), encoded by WP_057740243.1.
- H+ + NADPH + Ubiquinone => NADP+ + Ubiquinol in the cytosol. QRr, encoded by WP_057740102.1.
- H+ + NADPH + Oxidized thioredoxin => NADP+ + Reduced thioredoxin in the cytosol. Thioredoxin reductase (NADPH) (EC 1.8.1.9), encoded by WP_057739724.1 or WP_057740608.1 or WP_057741767.1 or WP_057741787.1.
- 2-Demethylmenaquinol 8 [cytosol] + Dimethyl sulfoxide [extracellular space] => 2-Demethylmenaquinone 8 [cytosol] + Dimethyl sulfide [extracellular space] + H2O [extracellular space]. Dimethyl sulfoxide reductase (Demethylmenaquinol 8), no gene assigned.
- 2-Demethylmenaquinone 8 + H+ + NADPH => 2-Demethylmenaquinol 8 + NADP+ in the cytosol. NADPH Quinone Reductase (2-Demethylmenaquinone-8), encoded by WP_057740243.1.